Pathway: Various types of N-glycan biosynthesis - Hemiscyllium ocellatum (epaulette shark)
KEGG pathway hoc00513
Organism: Hemiscyllium ocellatum (epaulette shark) (Eukaryotes > Animals > other Vertebrates > Cartilaginous fishes)
Projected from a reference pathway through KEGG orthologs, so not all of it need apply to this organism.
Class: Metabolism > Glycan biosynthesis and metabolism

## Reactions
(Glc)3 (GlcNAc)2 (Man)9 (PP-Dol)1 + Protein asparagine => Dolichyl diphosphate + (Glc)3 (GlcNAc)2 (Man)9 (Asn)1. Protein asparagine + G00008 <=> Dolichyl diphosphate + G00009 (R05976, EC 2.4.99.18). Catalysed by dolichyl-diphosphooligosaccharide---protein glycosyltransferase subunit 4: ost4 (132833396); dolichyl-diphosphooligosaccharide---protein glycosyltransferase: stt3a (132829560), stt3b (132832171); dolichyl-diphosphooligosaccharide---protein glycosyltransferase subunit 1 (ribophorin I): rpn1 (132822225); dolichyl-diphosphooligosaccharide---protein glycosyltransferase subunit 2 (ribophorin II): rpn2 (132822771); dolichyl-diphosphooligosaccharide---protein glycosyltransferase subunit DAD1/OST2: dad1 (132815273); dolichyl-diphosphooligosaccharide---protein glycosyltransferase subunit DDOST/WBP1: ddost (132833806); dolichyl-diphosphooligosaccharide---protein glycosyltransferase subunit MAGT1/TUSC3: tusc3 (132819188), 132820394; oligosaccharyltransferase complex subunit OSTC: ostc (132819923); transmembrane protein 258: tmem258 (132824405).
(GlcNAc)2 (Man)9 (Asn)1 => (GlcNAc)2 (Man)8 (Asn)1. H2O + G00011 <=> D-Mannose + G10694 (R06722, EC 3.2.1.209). Catalysed by endoplasmic reticulum Man9GlcNAc2 1,2-alpha-mannosidase: man1b1b (132825817).
(GlcNAc)2 (Man)8 (Asn)1 => (GlcNAc)2 (Man)5 (Asn)1. G10694 + 3 H2O <=> G00012 + 3 D-Mannose (R12479, EC 3.2.1.113). Catalysed by mannosyl-oligosaccharide alpha-1,2-mannosidase: man1a2 (132821079), 132830126, man1a1 (132832742).
(GlcNAc)2 (Man)5 (Asn)1 => (GlcNAc)3 (Man)5 (Asn)1. UDP-N-acetyl-D-glucosamine + G00012 <=> UDP + G00013 (R05983, EC 2.4.1.101). Catalysed by alpha-1,3-mannosyl-glycoprotein beta-1,2-N-acetylglucosaminyltransferase: mgat1b (132832727).
(GlcNAc)3 (Man)5 (Asn)1 => (GlcNAc)3 (Man)3 (Asn)1. G00013 + 2 H2O <=> G00014 + 2 alpha-D-Mannose (R05984, EC 3.2.1.114). Catalysed by alpha-mannosidase II: man2a1 (132823439), man2a2 (132834639).
(GlcNAc)3 (Man)3 (Asn)1 => (GlcNAc)4 (Man)3 (Asn)1. UDP-N-acetyl-D-glucosamine + G00014 <=> UDP + G00015 (R05985, EC 2.4.1.143). Catalysed by alpha-1,6-mannosyl-glycoprotein beta-1,2-N-acetylglucosaminyltransferase: mgat2 (132818348).
(GlcNAc)4 (Man)3 (Asn)1 => Core fucose. GDP-L-fucose + G00015 <=> GDP + Core fucose (R05988, EC 2.4.1.68). Catalysed by glycoprotein 6-alpha-L-fucosyltransferase: 132818134.
Core fucose => (Gal)2 (GlcNAc)4 (LFuc)1 (Man)3 (Asn)1. 2 UDP-D-galactose + Core fucose <=> 2 UDP + G00017 (R05989, EC 2.4.1.38). Catalysed by beta-1,4-galactosyltransferase 1: 132825309, 132828965; beta-1,4-galactosyltransferase 2: b4galt2 (132819121); beta-1,4-galactosyltransferase 3: b4galt3 (132809328), 132816705, 132833857, 132833873, 132834006, 132834019.
(GlcNAc)3 (Man)3 (Asn)1 => (GlcNAc)3 (LFuc)1 (Man)3 (Asn)1. GDP-L-fucose + G00014 <=> GDP + G10770 (R09319, EC 2.4.1.68). Catalysed by glycoprotein 6-alpha-L-fucosyltransferase: 132818134.
(Gal)1 (GlcNAc)3 (LFuc)1 (Man)3 (Asn)1 => (Gal)1 (GlcNAc)2 (LFuc)1 (Man)3 (Asn)1. G13057 + H2O <=> N-Acetyl-D-glucosamine + G13058 (R09323, EC 3.2.1.52). Catalysed by hexosaminidase: zgc:113333 (132825224), 132827625.
UDP-N-acetyl-D-glucosamine + N-Acetyl-D-glucosaminyldiphosphodolichol <=> UDP + N,N'-Chitobiosyldiphosphodolichol (R05970, EC 2.4.1.141). Catalysed by beta-1,4-N-acetylglucosaminyltransferase: zgc:92907 (132820144), alg13 (132820302); beta-1,4-N-acetylglucosaminyltransferase: alg14 (132818828).
GDP-D-mannose + N,N'-Chitobiosyldiphosphodolichol <=> GDP + G00003 (R05972, EC 2.4.1.142). Catalysed by beta-1,4-mannosyltransferase: alg1 (132825523).
GDP-D-mannose + G00003 <=> GDP + G00004 (R05973, EC 2.4.1.132). Catalysed by alpha-1,3/alpha-1,6-mannosyltransferase: alg2 (132815723).
UDP-N-acetyl-D-glucosamine + G00015 <=> UDP + G00020 (R05987, EC 2.4.1.145). Catalysed by alpha-1,3-mannosylglycoprotein beta-1,4-N-acetylglucosaminyltransferase A/B: mgat4a (132816524), mgat4b (132823286), 132833376.
G00005 + GDP-D-mannose <=> G10526 + GDP (R06127, EC 2.4.1.131). Catalysed by alpha-1,2-mannosyltransferase: alg11 (132816833).
G10526 + GDP-D-mannose <=> G00006 + GDP (R06128, EC 2.4.1.131). Catalysed by alpha-1,2-mannosyltransferase: alg11.
GDP-D-mannose + G00004 <=> GDP + G00005 (R06238, EC 2.4.1.257). Catalysed by alpha-1,3/alpha-1,6-mannosyltransferase: alg2.
Dolichyl phosphate D-mannose + G00006 <=> Dolichyl phosphate + G10595 (R06258, EC 2.4.1.258). Catalysed by alpha-1,3-mannosyltransferase: alg3 (132821833).
Dolichyl phosphate D-mannose + G10596 <=> Dolichyl phosphate + G10597 (R06260, EC 2.4.1.260). Catalysed by alpha-1,6-mannosyltransferase: alg12 (132826899).
Dolichyl phosphate D-mannose + G10597 <=> Dolichyl phosphate + G00007 (R06261, EC 2.4.1.261). Catalysed by alpha-1,2-mannosyltransferase: alg9 (132829574).

## Interactions and regulation (reference wiring, genes placed by orthology)
Key: -> activation, -| inhibition, => induced expression, =| repressed expression, --- binding, -+- dissociation, ..> indirect effect, -/- lost interaction, ... state change.
man1b1b is linked to man1a2/man1a1/132830126 [MAN1A_C] (relation type not given)
man1a2/man1a1/132830126 [MAN1A_C] is linked to mgat1b (relation type not given)
mgat1b is linked to man2a1/man2a2 (relation type not given)
man2a1/man2a2 is linked to mgat2 (relation type not given)

## Other genes on the map
132818810: CMP-N-acetylneuraminate-beta-1,4-galactoside alpha-2,3-sialyltransferase-like isoform X1 [K00781; EC 2.4.3.6]
b4galnt3b (132824950): beta-1,4-N-acetylgalactosaminyltransferase 3 isoform X1 [K09656; EC 2.4.1.244]
b4galnt4a (132824154): N-acetyl-beta-glucosaminyl-glycoprotein 4-beta-N-acetylgalactosaminyltransferase 1 isoform X1 [K09657; EC 2.4.1.244]
132815530: carbohydrate 4-sulfotransferase 9 [K09673; EC 2.8.2.-]
hexb (132822757): beta-hexosaminidase subunit beta isoform X1 [K12373; EC 3.2.1.52]
132824468: alpha-1,6-mannosyl-glycoprotein 4-beta-N-acetylglucosaminyltransferase-like isoform X1 [K13748; EC 2.4.1.201, 2.4.1.145]
mgat4c (132824660): alpha-1,3-mannosyl-glycoprotein 4-beta-N-acetylglucosaminyltransferase C [K13748; EC 2.4.1.201, 2.4.1.145]
132828418: alpha-1,3-mannosyl-glycoprotein 4-beta-N-acetylglucosaminyltransferase C-like [K13748; EC 2.4.1.201, 2.4.1.145]

## Modules complete in this genome
N-glycosylation by oligosaccharyltransferase (M00072)
